Organism: Trifolium pratense
Source: MapMan bin assignment (PLAZA 5.0)

Genes assigned to this bin (1):
- TPR.G30903

MapMan bin: Chromatin organisation > DNA methylation > ROS1-mediated DNA demethylation > ROS1-recruitment complex > component IDM1
Identifier: 12.5.3.2.2
Parent bin: Chromatin organisation > DNA methylation > ROS1-mediated DNA demethylation > ROS1-recruitment complex
